Glycine, serine and threonine metabolism - Franconibacter pulveris
KEGG pathway fpul00260
Organism: Franconibacter pulveris (Prokaryotes > Bacteria > Enterobacteria > Franconibacter)
Genes are placed on KEGG's reference pathway by orthology. The organism may not use every step.
Class: Metabolism > Amino acid metabolism

[Threonine biosynthesis, aspartate => homoserine => threonine (module M00018, complete in this genome)]
1) L-Aspartate => 4-Phospho-L-aspartate. ATP + L-Aspartate <=> ADP + 4-Phospho-L-aspartate (R00480, EC 2.7.2.4). Catalysed by aspartate kinase: lysC (ACBV55_01360), lysC (ACBV55_12320); bifunctional aspartokinase / homoserine dehydrogenase 1: thrA (ACBV55_03065); bifunctional aspartokinase / homoserine dehydrogenase 2: ACBV55_00500.
2) 4-Phospho-L-aspartate => L-Aspartate 4-semialdehyde. L-Aspartate 4-semialdehyde + Orthophosphate + NADP+ <=> 4-Phospho-L-aspartate + NADPH + H+ (R02291, EC 1.2.1.11). Catalysed by aspartate-semialdehyde dehydrogenase: asd (ACBV55_21305).
3) L-Aspartate 4-semialdehyde <=> L-Homoserine. L-Homoserine + NAD+ <=> L-Aspartate 4-semialdehyde + NADH + H+ (R01773, EC 1.1.1.3). Catalysed by bifunctional aspartokinase / homoserine dehydrogenase 1: thrA; bifunctional aspartokinase / homoserine dehydrogenase 2: ACBV55_00500. Alternatively: L-Homoserine + NADP+ <=> L-Aspartate 4-semialdehyde + NADPH + H+ (R01775, EC 1.1.1.3). Catalysed by bifunctional aspartokinase / homoserine dehydrogenase 1: thrA; bifunctional aspartokinase / homoserine dehydrogenase 2: ACBV55_00500.
4) L-Homoserine => O-Phospho-L-homoserine. ATP + L-Homoserine <=> ADP + O-Phospho-L-homoserine (R01771, EC 2.7.1.39). Catalysed by homoserine kinase: thrB (ACBV55_03070).
5) O-Phospho-L-homoserine => L-Threonine. O-Phospho-L-homoserine + H2O <=> L-Threonine + Orthophosphate (R01466, EC 4.2.3.1). Catalysed by threonine synthase: thrC (ACBV55_03075).

[Serine biosynthesis, glycerate-3P => serine (module M00020, complete in this genome)]
1) 3-Phospho-D-glycerate <=> 3-Phosphonooxypyruvate. 3-Phospho-D-glycerate + NAD+ <=> 3-Phosphonooxypyruvate + NADH + H+ (R01513, EC 1.1.1.95). Catalysed by D-3-phosphoglycerate dehydrogenase / 2-oxoglutarate reductase: serA (ACBV55_18890).
2) 3-Phosphonooxypyruvate <=> O-Phospho-L-serine. O-Phospho-L-serine + 2-Oxoglutarate <=> 3-Phosphonooxypyruvate + L-Glutamate (R04173, EC 2.6.1.52). Catalysed by phosphoserine aminotransferase: serC (ACBV55_07220).
3) O-Phospho-L-serine => L-Serine. O-Phospho-L-serine + H2O <=> L-Serine + Orthophosphate (R00582, EC 3.1.3.3). Catalysed by phosphoserine phosphatase: serB (ACBV55_02940).

[Glycine cleavage system (module M00621, complete in this genome)]
1) Glycine + Lipoylprotein <=> [Protein]-S8-aminomethyldihydrolipoyllysine + CO2 (R03425, EC 1.4.4.2). Catalysed by glycine cleavage system P protein (glycine dehydrogenase): gcvP (ACBV55_18840).
2) [Protein]-S8-aminomethyldihydrolipoyllysine + Tetrahydrofolate <=> Dihydrolipoylprotein + 5,10-Methylenetetrahydrofolate + Ammonia (R04125, EC 2.1.2.10). Catalysed by glycine cleavage system T protein (aminomethyltransferase): gcvT (ACBV55_18850).
3) Dihydrolipoylprotein => Lipoylprotein. Dihydrolipoylprotein + NAD+ <=> Lipoylprotein + NADH + H+ (R03815, EC 1.8.1.4). Catalysed by dihydrolipoyl dehydrogenase: lpdA (ACBV55_03560).
4) From the substrate of step 2: Glycine + Tetrahydrofolate => Ammonia + 5,10-Methylenetetrahydrofolate. Glycine + Tetrahydrofolate + NAD+ <=> 5,10-Methylenetetrahydrofolate + Ammonia + CO2 + NADH + H+ (R01221, EC 1.4.1.27). Catalysed by glycine cleavage system P protein (glycine dehydrogenase): gcvP; dihydrolipoyl dehydrogenase: lpdA; glycine cleavage system T protein (aminomethyltransferase): gcvT; glycine cleavage system H protein: gcvH (ACBV55_18845).

[Cysteine biosynthesis, homocysteine + serine => cysteine (module M00338, complete in this genome)]
1) L-Serine + L-Homocysteine => L-Cystathionine. L-Serine + L-Homocysteine <=> L-Cystathionine + H2O (R01290, EC 4.2.1.22). Catalysed by cystathionine beta-synthase: ACBV55_05555.
2) L-Cystathionine <=> L-Cysteine. L-Cystathionine + H2O <=> L-Cysteine + Ammonia + 2-Oxobutanoate (R01001, EC 4.4.1.1). Catalysed by cystathionine gamma-lyase: ACBV55_05560.

[Further reactions]
L-Aspartate 4-semialdehyde => L-2,4-Diaminobutanoate. L-Glutamate + L-Aspartate 4-semialdehyde <=> 2-Oxoglutarate + L-2,4-Diaminobutanoate (R06977, EC 2.6.1.76). Catalysed by diaminobutyrate-2-oxoglutarate transaminase: ACBV55_12315.
Glycine <=> L-Serine. 5,10-Methylenetetrahydrofolate + Glycine + H2O <=> Tetrahydrofolate + L-Serine (R00945, EC 2.1.2.1). Catalysed by glycine hydroxymethyltransferase: glyA (ACBV55_17305).
L-Serine => Pyruvate. L-Serine <=> Pyruvate + Ammonia (R00220, EC 4.3.1.17, 4.3.1.19). Catalysed by L-serine dehydratase: sdaA (ACBV55_08775), ACBV55_18485; threonine dehydratase: ilvA (ACBV55_00695).
L-2,4-Diaminobutanoate => 1,3-Diaminopropane. L-2,4-Diaminobutanoate <=> 1,3-Diaminopropane + CO2 (R07650, EC 4.1.1.86). Catalysed by L-2,4-diaminobutyrate decarboxylase: ACBV55_12310.
L-Threonine <=> Glycine. L-Threonine <=> Glycine + Acetaldehyde (R00751, EC 4.1.2.48). Catalysed by threonine aldolase: ltaE (ACBV55_07075).
Glycine <=> L-2-Amino-3-oxobutanoic acid. Acetyl-CoA + Glycine <=> CoA + L-2-Amino-3-oxobutanoic acid (R00371, EC 2.3.1.29). Catalysed by glycine C-acetyltransferase: kbl (ACBV55_22145).
Glycine <=> L-Allothreonine. L-Allothreonine <=> Glycine + Acetaldehyde (R06171, EC 4.1.2.48). Catalysed by threonine aldolase: ltaE.
L-Allothreonine => L-2-Amino-3-oxobutanoic acid. L-Allothreonine + NADP+ <=> L-2-Amino-3-oxobutanoic acid + NADPH + H+ (R10851, EC 1.1.1.381). Catalysed by 3-hydroxy acid dehydrogenase / malonic semialdehyde reductase: ydfG (ACBV55_11600).
L-Threonine => 2-Oxobutanoate. L-Threonine <=> 2-Oxobutanoate + Ammonia (R00996, EC 4.3.1.19). Catalysed by threonine dehydratase: ilvA.
L-Threonine => L-2-Amino-3-oxobutanoic acid. L-Threonine + NAD+ <=> L-2-Amino-3-oxobutanoic acid + NADH + H+ (R01465, EC 1.1.1.103). Catalysed by threonine 3-dehydrogenase: tdh (ACBV55_22140).
L-Serine <=> D-Serine (R00589, EC 5.1.1.10). Catalysed by amino-acid racemase: ACBV55_18690.
D-Serine <=> Pyruvate. D-Serine <=> Pyruvate + Ammonia (R00221, EC 4.3.1.18). Catalysed by D-serine dehydratase: dsdA (ACBV55_02745).
L-Serine => L-Cysteine. L-Serine + Hydrogen sulfide <=> L-Cysteine + H2O (R00891, EC 4.2.1.22). Catalysed by cystathionine beta-synthase: ACBV55_05555.
L-Serine => Phosphatidylserine. CDP-diacylglycerol + L-Serine <=> CMP + Phosphatidylserine (R01800, EC 2.7.8.8). Catalysed by CDP-diacylglycerol---serine O-phosphatidyltransferase: pssA (ACBV55_17795).
L-Serine => L-Tryptophan. L-Serine + Indoleglycerol phosphate <=> L-Tryptophan + D-Glyceraldehyde 3-phosphate + H2O (R02722, EC 4.2.1.20). Catalysed by tryptophan synthase alpha chain: trpA (ACBV55_09895); tryptophan synthase beta chain: trpB (ACBV55_09900).
D-Glycerate <=> Hydroxypyruvate. D-Glycerate + NAD+ <=> Hydroxypyruvate + NADH + H+ (R01388, EC 1.1.1.81). Catalysed by glyoxylate/hydroxypyruvate/2-ketogluconate reductase: ghrB (ACBV55_21840); glyoxylate/hydroxypyruvate reductase: ghrA (ACBV55_07680).
D-Glycerate <=> Hydroxypyruvate. D-Glycerate + NADP+ <=> Hydroxypyruvate + NADPH + H+ (R01392, EC 1.1.1.79, 1.1.1.81). Catalysed by glyoxylate/hydroxypyruvate/2-ketogluconate reductase: ghrB; glyoxylate/hydroxypyruvate reductase: ghrA.
D-Glycerate => 2-Phospho-D-glycerate. D-Glycerate + ATP <=> 2-Phospho-D-glycerate + ADP (R08572, EC 2.7.1.165). Catalysed by glycerate 2-kinase: ACBV55_20440.
2-Phospho-D-glycerate <=> 3-Phospho-D-glycerate (R01518, EC 5.4.2.11, 5.4.2.12). Catalysed by 2,3-bisphosphoglycerate-dependent phosphoglycerate mutase: gpmA (ACBV55_06465); 2,3-bisphosphoglycerate-independent phosphoglycerate mutase: gpmM (ACBV55_22120); 2,3-bisphosphoglycerate-dependent phosphoglycerate mutase: gpmB (ACBV55_03030).

[Modules complete in this genome]
Serine biosynthesis, glycerate-3P => serine (M00020)
Cysteine biosynthesis, homocysteine + serine => cysteine (M00338)
Threonine biosynthesis, aspartate => homoserine => threonine (M00018)
Glycine cleavage system (M00621)
